Pathway: One carbon pool by folate - Oceaniradius stylonematis
KEGG pathway ost00670
Organism: Oceaniradius stylonematis (Prokaryotes > Bacteria > Alphaproteobacteria > Oceaniradius)
Genes are placed on KEGG's reference pathway by orthology. The organism may not use every step.
Class: Metabolism > Metabolism of cofactors and vitamins

## C1-unit interconversion, prokaryotes (module M00140, complete in this genome)
(1) Tetrahydrofolate <=> 5,10-Methylenetetrahydrofolate. 5,10-Methylenetetrahydrofolate + Glycine + H2O <=> Tetrahydrofolate + L-Serine (R00945, EC 2.1.2.1). Catalysed by glycine hydroxymethyltransferase: glyA (ABWH87_05555).
(2) 5,10-Methylenetetrahydrofolate <=> 5,10-Methenyltetrahydrofolate. 5,10-Methylenetetrahydrofolate + NADP+ <=> 5,10-Methenyltetrahydrofolate + NADPH (R01220, EC 1.5.1.5). Catalysed by methylenetetrahydrofolate dehydrogenase (NADP+) / methenyltetrahydrofolate cyclohydrolase: folD (ABWH87_00680).
(3) 5,10-Methenyltetrahydrofolate <=> 10-Formyltetrahydrofolate. 5,10-Methenyltetrahydrofolate + H2O <=> 10-Formyltetrahydrofolate + H+ (R01655, EC 3.5.4.9). Catalysed by methylenetetrahydrofolate dehydrogenase (NADP+) / methenyltetrahydrofolate cyclohydrolase: folD.
(4) 10-Formyltetrahydrofolate <=> Tetrahydrofolate. Tetrahydrofolate + Formate + ATP <=> ADP + Orthophosphate + 10-Formyltetrahydrofolate (R00943, EC 6.3.4.3). Catalysed by formate--tetrahydrofolate ligase: ABWH87_13650.

## Betaine biosynthesis, choline => betaine (module M00555, complete in this genome)
(1) Choline => Betaine aldehyde. Choline + Acceptor <=> Betaine aldehyde + Reduced acceptor (R01025, EC 1.1.99.1). Catalysed by choline dehydrogenase: betA (ABWH87_10565).
(2) Betaine aldehyde => Betaine. Betaine aldehyde + NAD+ + H2O <=> Betaine + NADH + 2 H+ (R02565, EC 1.2.1.8). Catalysed by betaine-aldehyde dehydrogenase: betB (ABWH87_10560). Alternatively: Betaine aldehyde + NADP+ + H2O <=> Betaine + NADPH + 2 H+ (R02566, EC 1.2.1.8). Catalysed by betaine-aldehyde dehydrogenase: betB.

## Methionine degradation (module M00035, partly present)
(1) L-Methionine => S-Adenosyl-L-methionine. Orthophosphate + Diphosphate + S-Adenosyl-L-methionine <=> ATP + L-Methionine + H2O (R00177, EC 2.5.1.6). Catalysed by S-adenosylmethionine synthetase: metK (ABWH87_02155).
(2) S-Adenosyl-L-methionine => S-Adenosyl-L-homocysteine. S-Adenosyl-L-methionine + DNA cytosine <=> S-Adenosyl-L-homocysteine + 5-Methylcytosine in DNA (R04858, EC 2.1.1.37). Catalysed by DNA (cytosine-5)-methyltransferase 1: dcm (ABWH87_12555).
(3) S-Adenosyl-L-homocysteine => L-Homocysteine. S-Adenosyl-L-homocysteine + H2O <=> Adenosine + L-Homocysteine (R00192, EC 3.13.2.1). Catalysed by adenosylhomocysteinase: ahcY (ABWH87_00095).
(4) L-Serine + L-Homocysteine => L-Cystathionine. Reaction R01290. No gene is listed for this step.

## Further reactions
* N,N-Dimethylglycine => Sarcosine. N,N-Dimethylglycine + Tetrahydrofolate + Electron-transferring flavoprotein <=> Sarcosine + 5,10-Methylenetetrahydrofolate + Reduced electron-transferring flavoprotein (R01565, EC 1.5.8.4). Catalysed by dimethylglycine dehydrogenase: ABWH87_03280.
* 5-Methyltetrahydrofolate <=> Tetrahydrofolate. 5-Methyltetrahydrofolate + L-Homocysteine <=> Tetrahydrofolate + L-Methionine (R00946, EC 2.1.1.13). Catalysed by 5-methyltetrahydrofolate--homocysteine methyltransferase: bmt (ABWH87_03245), ABWH87_11680.
* Tetrahydrofolate <=> 5,10-Methylenetetrahydrofolate. [Protein]-S8-aminomethyldihydrolipoyllysine + Tetrahydrofolate <=> Dihydrolipoylprotein + 5,10-Methylenetetrahydrofolate + Ammonia (R04125, EC 2.1.2.10). Catalysed by glycine cleavage system T protein (aminomethyltransferase): gcvT (ABWH87_06495).
* 5,10-Methylenetetrahydrofolate <=> Dihydrofolate. dUMP + 5,10-Methylenetetrahydrofolate <=> Dihydrofolate + dTMP (R02101, EC 2.1.1.45). Catalysed by thymidylate synthase: ABWH87_12025.
* Dihydrofolate <=> Tetrahydrofolate. Tetrahydrofolate + NAD+ <=> Dihydrofolate + NADH + H+ (R00936, EC 1.5.1.3). Catalysed by dihydrofolate reductase: ABWH87_12015.
* Dihydrofolate <=> Tetrahydrofolate. Tetrahydrofolate + NADP+ <=> Dihydrofolate + NADPH + H+ (R00939, EC 1.5.1.3). Catalysed by dihydrofolate reductase: ABWH87_12015.
* 5,10-Methylenetetrahydrofolate => 5-Methyltetrahydrofolate. 5-Methyltetrahydrofolate + NAD+ <=> 5,10-Methylenetetrahydrofolate + NADH + H+ (R07168, EC 1.5.1.54). Catalysed by methylenetetrahydrofolate reductase (NADH): metF (ABWH87_05370), ABWH87_11675.
* 5,10-Methenyltetrahydrofolate => Folinic acid. Folinic acid <=> 5,10-Methenyltetrahydrofolate + H2O (R02300, EC 2.1.2.10). Catalysed by glycine cleavage system T protein (aminomethyltransferase): gcvT.
* Folinic acid => 5,10-Methenyltetrahydrofolate. ATP + Folinic acid + H+ <=> ADP + Orthophosphate + 5,10-Methenyltetrahydrofolate (R02301, EC 6.3.3.2). Catalysed by 5-formyltetrahydrofolate cyclo-ligase: ABWH87_13850.
* 5,10-Methenyltetrahydrofolate => Tetrahydrofolate. 5'-Phosphoribosylglycinamide + 5,10-Methenyltetrahydrofolate + H2O <=> 5'-Phosphoribosyl-N-formylglycinamide + Tetrahydrofolate (R04326, EC 2.1.2.2). Catalysed by phosphoribosylglycinamide formyltransferase 1: purN (ABWH87_05290).
* 10-Formyltetrahydrofolate => Tetrahydrofolate. 10-Formyltetrahydrofolate + H2O <=> Formate + Tetrahydrofolate (R00944, EC 3.5.1.10). Catalysed by formyltetrahydrofolate deformylase: purU (ABWH87_14550).
* 10-Formyltetrahydrofolate <=> Tetrahydrofolate. 10-Formyltetrahydrofolate + 5'-Phosphoribosylglycinamide <=> Tetrahydrofolate + 5'-Phosphoribosyl-N-formylglycinamide (R04325, EC 2.1.2.2). Catalysed by phosphoribosylglycinamide formyltransferase 1: purN.
* 10-Formyltetrahydrofolate <=> Tetrahydrofolate. 10-Formyltetrahydrofolate + 1-(5'-Phosphoribosyl)-5-amino-4-imidazolecarboxamide <=> Tetrahydrofolate + 1-(5'-Phosphoribosyl)-5-formamido-4-imidazolecarboxamide (R04560, EC 2.1.2.3). Catalysed by phosphoribosylaminoimidazolecarboxamide formyltransferase / IMP cyclohydrolase: purH (ABWH87_16250).
* Folate => Tetrahydrofolate. Tetrahydrofolate + 2 NAD+ <=> Folate + 2 NADH + 2 H+ (R00937, EC 1.5.1.3). Catalysed by dihydrofolate reductase: ABWH87_12015.
* Folate => Tetrahydrofolate. Tetrahydrofolate + 2 NADP+ <=> Folate + 2 NADPH + 2 H+ (R00940, EC 1.5.1.3). Catalysed by dihydrofolate reductase: ABWH87_12015.
* Folate <=> Dihydrofolate. Dihydrofolate + NAD+ <=> Folate + NADH + H+ (R02235, EC 1.5.1.3). Catalysed by dihydrofolate reductase: ABWH87_12015.
* Folate <=> Dihydrofolate. Dihydrofolate + NADP+ <=> Folate + NADPH + H+ (R02236, EC 1.5.1.3). Catalysed by dihydrofolate reductase: ABWH87_12015.

## Other genes on the map
* gcvP (ABWH87_06485): (GenBank) aminomethyl-transferring glycine dehydrogenase [K00281; EC 1.4.4.2]
* lpdA (ABWH87_03070): (GenBank) dihydrolipoyl dehydrogenase [K00382; EC 1.8.1.4]
* lpdA (ABWH87_08830): (GenBank) dihydrolipoyl dehydrogenase [K00382; EC 1.8.1.4]
* lpdA (ABWH87_15860): (GenBank) dihydrolipoyl dehydrogenase [K00382; EC 1.8.1.4]
* gcvH (ABWH87_06490): (GenBank) glycine cleavage system protein GcvH [K02437]

## Modules complete in this genome
* C1-unit interconversion, prokaryotes (M00140)
* Betaine biosynthesis, choline => betaine (M00555)
* Glycine cleavage system (M00621)
